L-phenylalanine biosynthesis in Yoonia litorea

Class: Amino-acid biosynthesis. Proteins placed by automatic annotation (unreviewed entries).

Sub-pathway: phenylpyruvate from prephenate
Step 1 of 1: prephenate dehydratase (EC 4.2.1.51). Genes: SAMN05444714_0373 (A0A1I6LBS5)
  prephenate + H(+) = 3-phenylpyruvate + CO2 + H2O [RHEA:21648]
